NAD biosynthesis in Hujiaoplasma nucleasis zrk29

Genome GCF_013745115.1 (Mycoplasmota); 4 of 9 orthologous groups present.

- PncB, Nicotinate phosphoribosyltransferase (COG1488; EC 6.3.4.21): HF295_RS03385 (WP_312032446.1, 471 aa)
- NadD, Nicotinate mononucleotide adenylyltransferase (COG1057; EC 2.7.7.18): HF295_RS02165 (WP_312032205.1, 194 aa)
- NadE, NAD+ synthase (COG0171; EC 6.3.1.5): HF295_RS02160 (WP_312032204.1, 618 aa)
- PncC, Nicotinamide mononucleotide deamidase (COG1546; EC 3.5.1.42): HF295_RS05160 (WP_312031112.1, 163 aa)
Not found in this genome: NadB (COG0029), NadA (COG0379), NadC (COG0157), NadR (COG1056), NadR3 (COG3172)
